Pathway: Carbapenem biosynthesis - Malaciobacter halophilus
KEGG pathway ahs00332
Organism: Malaciobacter halophilus (Prokaryotes > Bacteria > Campylobacterota > Malaciobacter)
Projected from a reference pathway through KEGG orthologs, so not all of it need apply to this organism.
Class: Metabolism > Biosynthesis of other secondary metabolites

[Reactions]
* L-Glutamate => L-Glutamyl 5-phosphate. ATP + L-Glutamate <=> ADP + L-Glutamyl 5-phosphate (R00239, EC 2.7.2.11). Catalysed by glutamate 5-kinase: proB (AHALO_1979).
* L-Glutamyl 5-phosphate => L-Glutamate 5-semialdehyde. L-Glutamate 5-semialdehyde + Orthophosphate + NADP+ <=> L-Glutamyl 5-phosphate + NADPH + H+ (R03313, EC 1.2.1.41). Catalysed by glutamate-5-semialdehyde dehydrogenase: proA (AHALO_0039).
